Cell cycle - Caulobacter - Oecophyllibacter saccharovorans
KEGG pathway neh04112
Organism: Oecophyllibacter saccharovorans (Prokaryotes > Bacteria > Alphaproteobacteria > Oecophyllibacter)
The steps and any description are KEGG's general ones. This genome's genes are matched to them by orthology.
Only part of this genome's gene assignments is listed here.
Class: Cellular Processes > Cell growth and death

[Interactions and regulation (reference wiring, genes placed by orthology)]
  dnaA induces expression of E3E11_02730 [dnaB].
  E3E11_00680 [lon] inhibits E3E11_01660 [ccrM].
  The complex of E3E11_00690 [clpP]/E3E11_03105 [clpP] + clpX inhibits E3E11_06385 [ctrA].
  E3E11_06385 [ctrA] induces expression of ftsZ, ftsA, E3E11_00980 [ftsW], murG and E3E11_01660 [ccrM].

[Genes]
  E3E11_00680: endopeptidase La [K01338; EC 3.4.21.53]
  E3E11_00690: ATP-dependent Clp protease proteolytic subunit [K01358; EC 3.4.21.92]
  E3E11_03105: ATP-dependent Clp protease proteolytic subunit [K01358; EC 3.4.21.92]
  dnaA (E3E11_00005): chromosomal replication initiator protein [K02313]
  E3E11_02730: replicative DNA helicase [K02314; EC 5.6.2.3]
  murG (E3E11_00985): undecaprenyldiphospho-muramoylpentapeptide beta-N-acetylglucosaminyltransferase [K02563; EC 2.4.1.227]
  ftsZ (E3E11_01015): cell division protein FtsZ [K03531]
  clpX (E3E11_00685): ATP-dependent Clp protease ATP-binding subunit ClpX [K03544]
  E3E11_00980: cell division protein FtsW [K03588; EC 2.4.99.28]
  ftsA (E3E11_01010): cell division protein FtsA [K03590]
  rseP (E3E11_07145): regulator of sigma E protease [K11749; EC 3.4.24.-]
  E3E11_01660: site-specific DNA-methyltransferase [K13581; EC 2.1.1.72]
  E3E11_06385: response regulator transcription factor [K13584]
